L-methionine biosynthesis via de novo pathway in Chunga burmeisteri

Class: Amino-acid biosynthesis. Proteins placed by automatic annotation (unreviewed entries).

Sub-pathway: L-methionine from L-homocysteine (MetH route)
Step 1 of 1: methionine synthase (EC 2.1.1.13). Genes: Mtr_1 (CHUBUR_R02776, A0A7K5GNH5)
  (6S)-5-methyl-5,6,7,8-tetrahydrofolate + L-homocysteine = (6S)-5,6,7,8-tetrahydrofolate + L-methionine [RHEA:11172]

Not placed at a step:
Other members. Genes: Bhmt (CHUBUR_R10017, A0A7K5GEC1)
